Camkk2
Organism: Rattus norvegicus (translated from human by orthology)
Identifier: A0A8I6GKR3

Regulation collected from pathway and interaction resources:
- Camkk2 activates Camkk2 [HINT, PhosphoSite, SIGNOR, iPTMnet; PMID 20562859, 29649512, 29653895, 26395653, 32216002, 22778263, 9822657]
- A0A8I6B409 activates Camkk2 [CA1, Cui2007, HINT, HPRD, SIGNOR, Wang; PMID 10187789, 20562859, 33961781, 35271311, 11395482, 9822657]
- Calm1 (Calmodulin-1) activates Camkk2 [CA1, Cui2007, HINT, HPRD, SIGNOR, Wang; PMID 10187789, 20562859, 33961781, 35271311, 11395482, 9822657]
- Calm2 activates Camkk2 [CA1, Cui2007, HINT, HPRD, SIGNOR, Wang; PMID 10187789, 20562859, 33961781, 35271311, 11395482, 9822657]
- Calm2-ps2 activates Camkk2 [CA1, Cui2007, HINT, HPRD, SIGNOR, Wang; PMID 10187789, 20562859, 33961781, 35271311, 11395482, 9822657]
- Prkaca inhibits Camkk2 [CA1, Cui2007, PhosphoSite, Wang; PMID 10187789, 15209507, 32913128]
- Camk1 (Calcium/calmodulin-dependent protein kinase type 1) acts on Camkk2 [HPRD, PhosphoPoint; PMID 11395482, 9822657]
- Camk4 (Calcium/calmodulin-dependent protein kinase type IV) acts on Camkk2 [HPRD, PhosphoPoint; PMID 11395482, 9822657]
- Cdk5 (Cyclin-dependent kinase 5) inhibits Camkk2 [SIGNOR, iPTMnet; PMID 22778263]
- Dapk2 acts on Camkk2 [HPRD, PhosphoPoint, PhosphoSite, phosphoELM; PMID 15209507]
- Dapk3 (Death-associated protein kinase 3) acts on Camkk2 [HPRD, PhosphoPoint, PhosphoSite, phosphoELM; PMID 15209507]
- Gsk3a (Glycogen synthase kinase-3 alpha) inhibits Camkk2 [SIGNOR, iPTMnet; PMID 22778263]
- Gsk3b inhibits Camkk2 [SIGNOR, iPTMnet; PMID 22778263]
- Signalling regulators without a cited paper, each acts on Camkk2: F7FJ32 [PhosphoPoint]; Stk17b [HPRD, PhosphoSite, phosphoELM]